Gut microbiome atlas model msp_0441: Vitamin B6 metabolism
Organism: unclassified Roseburia (metagenomic species pangenome msp_0441)
7 reactions.
The model file names no subsystems; reactions are grouped by the subsystem or pathway that their identifiers have in BiGG, VMH, KEGG or MetaCyc, so a group may be only a fragment of its pathway.

reaction | equation | compartment | EC | gene rule | PMID
rxn00124: ATP:pyridoxal 5'-phosphotransferase | ATP + Pyridoxal → ADP + Pyridoxal phosphate | cytosol | 2.7.1.35 | - | -
rxn01396: ATP:pyridoxal 5'-phosphotransferase | ATP + Pyridoxol → ADP + Pyridoxine phosphate | cytosol | 2.7.1.35 | - | -
rxn01807: ATP:pyridoxal 5'-phosphotransferase | ATP + PM → ADP + Pyridoxamine phosphate | cytosol | 2.7.1.35 | - | -
rxn03445: O-Phospho-4-hydroxy-L-threonine:2-oxoglutarate aminotransferase | 2-Oxoglutarate + 4-(Phosphonooxy)-threonine ⇌ L-Glutamate + 2-Oxo-3-hydroxy-4-phosphobutanoate | cytosol | 2.6.1.52 | - | -
rxn03446: O-Phospho-4-hydroxy-L-threonine phospho-lyase (adding water) | H2O + 4-(Phosphonooxy)-threonine → Phosphate + H+ + 4-Hydroxy-L-threonine | cytosol | 4.2.3.1 | - | -
rxn03951: NAD-dependent threonine 4-phosphate dehydrogenase | NAD + 4-(Phosphonooxy)-threonine ⇌ NADH + H+ + 2-Amino-3-oxo-4-phosphonooxybutyrate | cytosol | 1.1.1.262 | - | -
rxn05116 | H+ + 2-Amino-3-oxo-4-phosphonooxybutyrate → CO2 + 3-Amino-2-oxopropyl phosphate | cytosol | - | - | -